Fructose and mannose metabolism in Magnetospirillum gryphiswaldense MSR 1 v2
Subsystem of EMBL GEMs Magnetospirillum gryphiswaldense MSR 1 v2, a genome-scale metabolic model of Magnetospirillum gryphiswaldense MSR 1 v2. It holds 3 reactions and 4 genes.
The model file names no subsystems; reactions are grouped by the subsystem or pathway that their identifiers have in BiGG, VMH, KEGG or MetaCyc, so a group may be only a fragment of its pathway.

- D-Fructose 1-phosphate ⇌ Dihydroxyacetone phosphate + D-Glyceraldehyde in the cytosol. D Fructose 1 phosphate D glyceraldehyde 3 phosphate lyase (EC 4.1.2.13), no gene assigned.
- GTP + H+ + D-Mannose 1-phosphate → GDP-D-mannose + Diphosphate in the cytosol. Mannose 1 phosphate guanylyltransferase (EC 2.7.7.13), encoded by WP_024081555.1 or WP_024081573.1 or WP_024082320.1.
- NAD+ + D-Sorbitol → D-Fructose + H+ + NADH in the cytosol. D sorbitol dehydrogenase  D fructose producing (EC 1.1.1.15), encoded by WP_024080845.1.